Pathway: Degradation of flavonoids - Paenibacillus sophorae
KEGG pathway psop00946
Organism: Paenibacillus sophorae (Prokaryotes > Bacteria > Bacilli > Paenibacillus)
The steps and any description are KEGG's general ones. This genome's genes are matched to them by orthology.
Class: Metabolism > Biosynthesis of other secondary metabolites

Flavonoids are polyphenolic compounds with the C6-C3-C6 skeleton structure. Natural flavonoids, including their O-glycoside and C-glycoside forms, are synthesized as plant secondary metabolites and thus ubiquitously found in foods of plant origin. Because of the potential health benefits of dietary flavonoids, there has been much interest in characterizing the involvement of gut microbiome and identifying key metabolites and their interactions. For example, equol metabolized from soy products is known to have estrogenic activity.

## Reactions
* Daidzin => Daidzein. Daidzin + H2O <=> Daidzein + beta-D-Glucose (R13051, EC 3.2.1.21). Catalysed by beta-glucosidase: KP014_21600, KP014_10725; beta-glucosidase: KP014_11575.
* Genistin => Genistein. Genistin + H2O <=> Genistein + beta-D-Glucose (R13052, EC 3.2.1.21). Catalysed by beta-glucosidase: KP014_21600, KP014_10725; beta-glucosidase: KP014_11575.
* Isoquercitrin => Quercetin. Isoquercitrin + H2O <=> Quercetin + beta-D-Glucose (R13065, EC 3.2.1.21). Catalysed by beta-glucosidase: KP014_21600, KP014_10725; beta-glucosidase: KP014_11575.
* Naringenin 7-O-beta-D-glucoside => Naringenin. Naringenin 7-O-beta-D-glucoside + H2O <=> Naringenin + beta-D-Glucose (R13081, EC 3.2.1.21). Catalysed by beta-glucosidase: KP014_21600, KP014_10725; beta-glucosidase: KP014_11575.
